Gut microbiome atlas model msp_0695: Glycerophospholipid metabolism
Organism: unclassified Rhodospirillales (metagenomic species pangenome msp_0695)
13 reactions.
The model file names no subsystems; reactions are grouped by the subsystem or pathway that their identifiers have in BiGG, VMH, KEGG or MetaCyc, so a group may be only a fragment of its pathway.

1. sn-Glycero-3-phosphocholine glycerophosphohydrolase (rxn00758), EC 3.1.4.2, 3.1.4.46
   H2O + Glycerophosphocholine => Glycerol-3-phosphate + Choline  (cytosol)

2. sn-Glycerol-3-phosphate:(acceptor) 2-oxidoreductase (rxn00616), EC 1.1.99.5
   FAD + Glycerol-3-phosphate <=> Glycerone-phosphate + FADH2  (cytosol)

3. sn-Glycerol-3-phosphate:NAD+ 2-oxidoreductase (rxn00611), EC 1.1.1.8, 1.1.1.94, 1.1.1.261
   NADH + H+ + Glycerone-phosphate => NAD + Glycerol-3-phosphate  (cytosol)

4. sn-Glycero-3-phosphoethanolamine glycerophosphohydrolase (rxn01073), EC 3.1.4.2, 3.1.4.46
   H2O + Glycerophosphoethanolamine => Glycerol-3-phosphate + Aminoethanol  (cytosol)

5. Phosphatidylcholine phosphatidohydrolase (rxn05963), EC 3.1.4.4
   H2O + Lecithin => Choline + 1,2-diacyl-sn-glycerol 3-phosphate  (cytosol)

6. CTP:phosphatidate cytidyltransferase (rxn06043), EC 2.7.7.41
   CTP + 1,2-diacyl-sn-glycerol 3-phosphate <=> PPi + CDP-diacylglycerol  (cytosol)

7. rxn06081, EC 2.7.8.-
   CDP-diacylglycerol + Phosphatidylglycerol => CMP + Cardiolipin  (cytosol)

8. Phosphatidylglycerophosphate phosphohydrolase (rxn06080), EC 3.1.3.27
   H2O + Phosphatidylglycerophosphate => Phosphate + H+ + Phosphatidylglycerol  (cytosol)

9. Phsophatidyl-L-serine carboxy-lyase (rxn06090), EC 4.1.1.65
   H+ + ps_BS => CO2 + Phosphatidylethanolamine  (cytosol)

10. Phosphatidylethanolamine phosphatidohydrolase (rxn06086), EC 3.1.4.4
   H2O + H+ + Phosphatidylethanolamine => Aminoethanol + 1,2-diacyl-sn-glycerol 3-phosphate  (cytosol)

11. S-Adenosyl-L-methionine:ethanolamine-phosphate N-methyltransferase (rxn01478), EC 2.1.1.103
   S-Adenosyl-L-methionine + Phosphoethanolamine => S-Adenosyl-homocysteine + H+ + N-Methylethanolamine phosphate  (cytosol)

12. S-Adenosyl-L-methionine:phosphodimethylethanolamine (rxn04682), EC 2.1.1.103
   S-Adenosyl-homocysteine + H+ + Phosphocholine => S-Adenosyl-L-methionine + Phosphodimethylethanolamine  (cytosol)

13. S-Adenosyl-L-methionine:methylethanolamine phosphate (rxn04681), EC 2.1.1.103
   S-Adenosyl-L-methionine + N-Methylethanolamine phosphate => S-Adenosyl-homocysteine + H+ + Phosphodimethylethanolamine  (cytosol)